# Cytoskeleton organisation > microfilament network > actin polymerisation > SCAR/WAVE ARP2/3-activating complex > component PIROGI

Organism: Lupinus albus
Source: MapMan bin assignment (PLAZA 5.0)

Genes assigned to this bin (1):
- Lalb_Chr18g0044201

Identifier: 20.2.2.2.1
Parent bin: Cytoskeleton organisation > microfilament network > actin polymerisation > SCAR/WAVE ARP2/3-activating complex
